7,8-dihydroneopterin triphosphate biosynthesis in Quercus lobata

Class: Cofactor biosynthesis. Proteins placed by automatic annotation (unreviewed entries).

Sub-pathway: 7,8-dihydroneopterin triphosphate from GTP
Step 1 of 1: GTP cyclohydrolase I (EC 3.5.4.16). Genes: LOC115960591 (A0A7N2RBC1)
  GTP + H2O = 7,8-dihydroneopterin 3'-triphosphate + formate + H(+) [RHEA:17473]
